Organism: Eucalyptus grandis
Source: MapMan bin assignment (PLAZA 5.0)

Genes assigned to this bin (2):
- LOC104414670 (nicotianamine synthase)
- LOC104428248 (nicotianamine synthase)

MapMan bin: Nutrient uptake > metal homeostasis > iron > chelation-based strategy uptake > phytosiderophore biosynthesis > nicotianamine synthase
Identifier: 25.4.2.2.1.1
Parent bin: Nutrient uptake > metal homeostasis > iron > chelation-based strategy uptake > phytosiderophore biosynthesis
